Organism: Spirodela polyrhiza
Source: MapMan bin assignment (MapMan store resource 545)

Indole-3-pyruvic acid (IPyA) pathway (8):
spipo18g0020800 spipo0g0137200 spipo21g0010400 spipo0g0107100 spipo0g0144000 spipo26g0006000 spipo19g0018400 spipo5g0073800

MapMan bin: Phytohormone action > auxin > biosynthesis
Identifier: 11.2.1
Parent bin: Phytohormone action > auxin
Child terms with annotated genes: Phytohormone action > auxin > biosynthesis > indole-3-pyruvic acid (IPyA) pathway (8)
